A KEGG organism pathway
Organism: Thermococcus chitonophagus (Prokaryotes > Archaea > Methanobacteriota > Thermococcus)
Projected from a reference pathway through KEGG orthologs, so not all of it need apply to this organism.

Reactions:
D-Glucose 1-phosphate => dTDP-glucose. dTTP + D-Glucose 1-phosphate <=> Diphosphate + dTDP-glucose (R02328, EC 2.7.7.24). Catalysed by glucose-1-phosphate thymidylyltransferase: CHITON_1163; UDP-N-acetylglucosamine diphosphorylase / glucose-1-phosphate thymidylyltransferase / UDP-N-acetylgalactosamine diphosphorylase / glucosamine-1-phosphate N-acetyltransferase / galactosamine-1-phosphate N-acetyltransferase: CHITON_0452.
D-Glucose 1-phosphate <=> D-Glucose 6-phosphate (R08639, EC 5.4.2.2). Catalysed by phosphomannomutase / phosphoglucomutase: CHITON_0966.
D-Glucose 6-phosphate <=> 1D-myo-Inositol 3-phosphate (R07324, EC 5.5.1.4). Catalysed by myo-inositol-1-phosphate synthase: CHITON_1841.
1D-myo-Inositol 3-phosphate => myo-Inositol. 1D-myo-Inositol 3-phosphate + H2O <=> myo-Inositol + Orthophosphate (R01187, EC 3.1.3.25). Catalysed by myo-inositol-1(or 4)-monophosphatase: CHITON_0041.

The pathway described above: Streptomycin biosynthesis - Thermococcus chitonophagus
KEGG pathway tch00521
Class: Metabolism > Biosynthesis of other secondary metabolites

Streptomycin is an aminocyclitol-aminoglycoside antibiotic produced by Streptomyces griseus. Streptomycin consists of aminocyclitol (streptidine), 6-deoxyhexose (streptose), and N-methyl-L-glucosamine moieties, which are formed by independent biosynthetic pathways. All of the moieties are derived from D-glucose. The streptidine moiety is synthesized via myo-inositol, which is then oxidized at C-1 and transaminated to give scyllo-inosamine. After phosphorylation, the compound is transamidinated by arginine. The same procedure is repeated at the C-3 position. The streptose moiety is made from D-glucose via a dTDP-glucose pathway. The exact biosynthetic route for the N-methyl-L-glucosamine moiety is unknown, though the biosynthetic gene cluster have been proposed.
